Betaine biosynthesis via choline pathway in Pseudotabrizicola algicola

Class: Amine and polyamine biosynthesis. Proteins placed by automatic annotation (unreviewed entries).

Sub-pathway: betaine aldehyde from choline (cytochrome c reductase route)
Step 1 of 1: choline dehydrogenase (EC 1.1.99.1). Genes: betA (G3572_20125, A0A6B3RSL7)
  choline + A = betaine aldehyde + AH2 [RHEA:17433]

Sub-pathway: betaine from betaine aldehyde
Step 1 of 1: betaine-aldehyde dehydrogenase (EC 1.2.1.8). Genes: betB (G3572_20130, A0A6B3RZF2)
  betaine aldehyde + NAD(+) + H2O = glycine betaine + NADH + 2 H(+) [RHEA:15305]

Not placed at a step:
Other members. Genes: betI (G3572_20135, A0A6B3RT37)
